RNA processing > pre-mRNA splicing > spliceosome assembly and disassembly > RNA helicase activities > RNA helicase (Brr2)
Sorghum bicolor, MapMan bin assignment (PLAZA 5.0)

Identifier: 16.2.7.1.4
Parent bin: RNA processing > pre-mRNA splicing > spliceosome assembly and disassembly > RNA helicase activities

Genes assigned to this bin (4):
LOC8056894, LOC8063540, LOC8066485, LOC8080211
